Organism: Legionella pneumophila sub pneumophila Philadelphia 1, genome GCF_000008485.1 (Gammaproteobacteria); 12 of 14 orthologous groups of one pathway present.

- GlnS, Glutamyl-tRNA synthetase (COG0008; EC 6.1.1.17): LPG_RS06545 (WP_010947037.1, 551 aa), LPG_RS09585 (WP_015444383.1, 470 aa)
  tRNA(Glu) + L-glutamate + ATP = L-glutamyl-tRNA(Glu) + AMP + diphosphate
- HemA, Glutamyl-tRNA reductase (COG0373; EC 1.2.1.70): LPG_RS11735 (WP_015444133.1, 424 aa)
  (S)-4-amino-5-oxopentanoate + tRNA(Glu) + NADP(+) = L-glutamyl-tRNA(Glu) + NADPH + H(+)
- HemL, Glutamate-1-semialdehyde aminotransferase (COG0001; EC 5.4.3.8): LPG_RS07680 (WP_015444486.1, 429 aa)
  (S)-4-amino-5-oxopentanoate = 5-aminolevulinate
- HemB, Delta-aminolevulinic acid dehydratase (porphobilinogen synthase) (COG0113; EC 4.2.1.24): LPG_RS09070 (WP_010947534.1, 331 aa)
  2 5-aminolevulinate = porphobilinogen + 2 H2O + H(+)
- HemC, Porphobilinogen deaminase (COG0181; EC 2.5.1.61): LPG_RS13810 (WP_027223811.1, 309 aa)
  4 porphobilinogen + H2O = hydroxymethylbilane + 4 NH4(+)
- HemD, Uroporphyrinogen-III synthase (COG1587; EC 4.2.1.75): LPG_RS13815 (WP_010948434.1, 250 aa)
  hydroxymethylbilane = uroporphyrinogen III + H2O
- HemE, Uroporphyrinogen-III decarboxylase (COG0407; EC 4.1.1.37): LPG_RS10180 (WP_015444333.1, 352 aa)
  uroporphyrinogen III + 4 H(+) = coproporphyrinogen III + 4 CO2
- HemF, Coproporphyrinogen III oxidase, oxygen-dependent (COG0408; EC 1.3.3.3): LPG_RS06060 (WP_011946321.1, 311 aa)
  coproporphyrinogen III + O2 + 2 H(+) = protoporphyrinogen IX + 2 CO2 + 2 H2O
- HemN, Coproporphyrinogen III oxidase, SAM-dependent (COG0635; EC 1.3.98.3): LPG_RS11835 (WP_010948060.1, 375 aa)
  coproporphyrinogen III + 2 S-adenosyl-L-methionine = protoporphyrinogen IX + 2 5'-deoxyadenosine + 2 L-methionine + 2 CO2
- HemY, Protoporphyrinogen IX oxidase (COG1232; EC 1.3.3.4): LPG_RS14380 (WP_015443919.1, 485 aa)
  protoporphyrinogen IX + 3 O2 = protoporphyrin IX + 3 H2O2
- HemJ, Protoporphyrinogen oxidase HemJ (COG1981; EC 1.3.99.-): LPG_RS07690 (WP_010947265.1, 140 aa)
- HemH, Protoheme ferro-lyase (ferrochelatase) (COG0276; EC 4.99.1.1): LPG_RS02130 (WP_015444837.1, 331 aa)
Not found in this genome: FldA (COG0716), CysG2 (COG1648)

Pathway or system: Heme biosynthesis.
